Organism: Nosocomiicoccus ampullae DSM 19163, genome GCF_019357495.1 (Bacilli); 10 of 14 orthologous groups of one pathway present.

- GlnS, Glutamyl-tRNA synthetase (COG0008; EC 6.1.1.17): KPF49_RS07370 (WP_183673651.1, 486 aa)
- HemA, Glutamyl-tRNA reductase (COG0373; EC 1.2.1.70): KPF49_RS04640 (WP_183672764.1, 448 aa)
- HemL, Glutamate-1-semialdehyde aminotransferase (COG0001; EC 5.4.3.8): KPF49_RS04620 (WP_183672768.1, 428 aa), KPF49_RS05900 (WP_183674990.1, 430 aa)
- HemB, Delta-aminolevulinic acid dehydratase (porphobilinogen synthase) (COG0113; EC 4.2.1.24): KPF49_RS04625 (WP_183672767.1, 326 aa)
- HemC, Porphobilinogen deaminase (COG0181; EC 2.5.1.61): KPF49_RS04635 (WP_183672765.1, 307 aa)
- HemD, Uroporphyrinogen-III synthase (COG1587; EC 4.2.1.75): KPF49_RS04630 (WP_183672766.1, 232 aa)
- HemE, Uroporphyrinogen-III decarboxylase (COG0407; EC 4.1.1.37): KPF49_RS05525 (WP_183672602.1, 342 aa)
- HemN, Coproporphyrinogen III oxidase, SAM-dependent (COG0635; EC 1.3.98.3): KPF49_RS03595 (WP_183675255.1, 372 aa)
- HemY, Protoporphyrinogen IX oxidase (COG1232; EC 1.3.3.4): KPF49_RS05515 (WP_183672604.1, 466 aa)
- HemH, Protoheme ferro-lyase (ferrochelatase) (COG0276; EC 4.99.1.1): KPF49_RS05520 (WP_183672603.1, 304 aa)
Not found in this genome: HemF (COG0408), FldA (COG0716), HemJ (COG1981), CysG2 (COG1648)

Pathway or system: Heme biosynthesis.
